Organism: Cellulomonas fimi ATCC 484. Proteins placed by automatic annotation (unreviewed entries).

Other members. Genes: Celf_0374 (F4H710)

Pathway: xylan degradation (glycan degradation) in Cellulomonas fimi ATCC 484.
